MapMan bin: Amino acid metabolism > degradation > branched-chain amino acid > branched-chain alpha-keto acid dehydrogenase complex
Species: Lupinus albus
Database: MapMan bin assignment (PLAZA 5.0)
Identifier: 4.2.7.2
Parent bin: Amino acid metabolism > degradation > branched-chain amino acid
Child terms with annotated genes: Amino acid metabolism > degradation > branched-chain amino acid > branched-chain alpha-keto acid dehydrogenase complex > E1 2-oxoisovalerate dehydrogenase subcomplex (3); Amino acid metabolism > degradation > branched-chain amino acid > branched-chain alpha-keto acid dehydrogenase complex > lipoamide acyltransferase component E2 (1); Amino acid metabolism > degradation > branched-chain amino acid > branched-chain alpha-keto acid dehydrogenase complex > dihydrolipoamide dehydrogenase component E3 (2)

Amino acid metabolism > degradation > branched-chain amino acid > branched-chain alpha-keto acid dehydrogenase complex > E1 2-oxoisovalerate dehydrogenase subcomplex (3):
Lalb_Chr08g0240911, Lalb_Chr11g0068511, Lalb_Chr12g0209531

Amino acid metabolism > degradation > branched-chain amino acid > branched-chain alpha-keto acid dehydrogenase complex > lipoamide acyltransferase component E2 (1):
- Lalb_Chr12g0196651

Amino acid metabolism > degradation > branched-chain amino acid > branched-chain alpha-keto acid dehydrogenase complex > dihydrolipoamide dehydrogenase component E3 (2):
- Lalb_Chr07g0181861
- Lalb_Chr13g0298771
